A KEGG organism pathway
Organism: Aquimarina muelleri (Prokaryotes > Bacteria > Bacteroidota > Aquimarina)
Projected from a reference pathway through KEGG orthologs, so not all of it need apply to this organism.
Only part of this genome's gene assignments is listed here.

Reactions
- Glycine => L-Serine. 5,10-Methylenetetrahydrofolate + Glycine + H2O <=> Tetrahydrofolate + L-Serine (R00945, EC 2.1.2.1). Catalysed by glycine hydroxymethyltransferase: glyA (ACSTS3_03175), glyA (ACSTS3_14750).
- Phosphoenolpyruvate => Oxaloacetate. Orthophosphate + Oxaloacetate <=> H2O + Phosphoenolpyruvate + CO2 (R00345, EC 4.1.1.31). Catalysed by phosphoenolpyruvate carboxylase: ACSTS3_06730.
- Oxaloacetate => (S)-Malate. (S)-Malate + NAD+ <=> Oxaloacetate + NADH + H+ (R00342, EC 1.1.1.37). Catalysed by malate dehydrogenase: mdh (ACSTS3_12305).
- Acetyl phosphate <=> Acetyl-CoA. Acetyl-CoA + Orthophosphate <=> CoA + Acetyl phosphate (R00230, EC 2.3.1.8). Catalysed by phosphate acetyltransferase: pta (ACSTS3_04595).
- Acetate <=> Acetyl-CoA. ATP + Acetate + CoA <=> AMP + Diphosphate + Acetyl-CoA (R00235, EC 6.2.1.1). Catalysed by acetyl-CoA synthetase: acs (ACSTS3_04355).
- (2R)-3-Sulfolactate => 3-Sulfopyruvate. (2R)-3-Sulfolactate + NAD+ <=> 3-Sulfopyruvate + NADH + H+ (R07136, EC 1.1.1.37). Catalysed by malate dehydrogenase: mdh.
- D-Fructose 1,6-bisphosphate => D-Fructose 6-phosphate. D-Fructose 1,6-bisphosphate + H2O <=> D-Fructose 6-phosphate + Orthophosphate (R00762, EC 3.1.3.11). Catalysed by fructose-1,6-bisphosphatase I: fbp (ACSTS3_16135).
- D-Fructose 6-phosphate => D-Fructose 1,6-bisphosphate. ATP + D-Fructose 6-phosphate <=> ADP + D-Fructose 1,6-bisphosphate (R00756, EC 2.7.1.11). Catalysed by 6-phosphofructokinase 1: pfkA (ACSTS3_03845), pfkA (ACSTS3_07800).
- 3-Phosphonooxypyruvate => O-Phospho-L-serine. O-Phospho-L-serine + 2-Oxoglutarate <=> 3-Phosphonooxypyruvate + L-Glutamate (R04173, EC 2.6.1.52). Catalysed by phosphoserine aminotransferase: serC (ACSTS3_05190).
- L-Serine => 5,10-Methylenetetrahydromethanopterin. L-Serine + 5,6,7,8-Tetrahydromethanopterin <=> 5,10-Methylenetetrahydromethanopterin + Glycine + H2O (R09099, EC 2.1.2.1). Catalysed by glycine hydroxymethyltransferase: glyA.
- 2-Phospho-D-glycerate <=> 3-Phospho-D-glycerate (R01518, EC 5.4.2.12). Catalysed by 2,3-bisphosphoglycerate-independent phosphoglycerate mutase: gpmI (ACSTS3_12625).

Name of this pathway: Methane metabolism - Aquimarina muelleri
KEGG pathway amue00680
Class: Metabolism > Energy metabolism
